MapMan bin: protein > synthesis > initiation;protein > synthesis > ribosome biogenesis > pre-rRNA processing and modifications > DExD-box helicases;RNA > processing > RNA helicase;hormone metabolism > ethylene > induced-regulated-responsive-activated
Species: Chlamydomonas reinhardtii
Database: MapMan bin assignment (MapMan 3, JGI v5.5)
Parent bin: protein > synthesis > initiation;protein > synthesis > ribosome biogenesis > pre-rRNA processing and modifications > DExD-box helicases;RNA > processing > RNA helicase;hormone metabolism > ethylene

Genes assigned to this bin (1):
- CHLRE_03g188750v5 (uncharacterized protein)
